Organism: Ralstonia pseudosolanacearum GMI1000. Proteins placed by automatic annotation (unreviewed entries).

Sub-pathway: 2-oxobutanoate from L-threonine
Step 1 of 1: threonine ammonia-lyase (EC 4.3.1.19). Genes: ilvA (RSc0449, Q8Y287)
  L-threonine = 2-oxobutanoate + NH4(+) [RHEA:22108]

Sub-pathway: L-isoleucine from 2-oxobutanoate
Step 1 of 4: acetolactate synthase (EC 2.2.1.6). Genes: ilvI (RSc2077, Q8XXN6), ilvH (RSc2076, Q8XXN7)
  2 pyruvate + H(+) = (2S)-2-acetolactate + CO2 [RHEA:25249]
Step 4 of 4: branched-chain-amino-acid transaminase (EC 2.6.1.42). Genes: ilvE (RSc0567, Q8Y1X0)
  L-leucine + 2-oxoglutarate = 4-methyl-2-oxopentanoate + L-glutamate [RHEA:18321]
  L-isoleucine + 2-oxoglutarate = (S)-3-methyl-2-oxopentanoate + L-glutamate [RHEA:24801]
  L-valine + 2-oxoglutarate = 3-methyl-2-oxobutanoate + L-glutamate [RHEA:24813]
Step 4 of 4: branched-chain-amino-acid transaminase (EC 2.6.1.42). Genes: ilvE2 (RSp1327, Q8XGX6)
  L-valine + 2-oxoglutarate = 3-methyl-2-oxobutanoate + L-glutamate [RHEA:24813]
  L-leucine + 2-oxoglutarate = 4-methyl-2-oxopentanoate + L-glutamate [RHEA:18321]
  L-isoleucine + 2-oxoglutarate = (S)-3-methyl-2-oxopentanoate + L-glutamate [RHEA:24801]

Pathway: L-isoleucine biosynthesis (amino-acid biosynthesis) in Ralstonia pseudosolanacearum GMI1000.
